Pectin degradation in Paracoccus aestuarii

Class: Glycan metabolism. Proteins placed by automatic annotation (unreviewed entries).

Sub-pathway: 2-dehydro-3-deoxy-D-gluconate from pectin
Step 4 of 5: 5-dehydro-4-deoxy-D-glucuronate isomerase (EC 5.3.1.17). Genes: kduI (D3P06_03040, A0A419A113)
  5-dehydro-4-deoxy-D-glucuronate = 3-deoxy-D-glycero-2,5-hexodiulosonate [RHEA:23896]
